Organism: Maribius THAF1, genome GCF_009363795.1 (Alphaproteobacteria); 10 of 11 orthologous groups of one pathway present.

- Gdh, Glucose 1-dehydrogenase (COG1063; EC 1.1.1.47): FIU81_RS03495 (WP_124111898.1, 320 aa), FIU81_RS08890 (WP_124111574.1, 349 aa), FIU81_RS09645 (WP_124111740.1, 343 aa), FIU81_RS13535 (WP_124110568.1, 312 aa)
- Gld, Glucose 1-dehydrogenase (COG2303; EC 1.1.5.9): FIU81_RS01240 (WP_124111071.1, 522 aa), FIU81_RS04835 (WP_124112470.1, 536 aa)
- Gnl, Gluconolactonase (COG3386; EC 3.1.1.17): FIU81_RS05270 (WP_254696008.1, 287 aa), FIU81_RS05575 (WP_124112584.1, 293 aa)
- GntK, Gluconate kinase (COG3265; EC 2.7.1.12): FIU81_RS07670 (WP_254696027.1, 163 aa)
- GntF, Gluconate kinase (COG1070; EC 2.7.1.12): FIU81_RS03200 (WP_124111501.1, 473 aa), FIU81_RS07950 (WP_124113118.1, 474 aa)
- Gad, Gluconate dehydratase (COG4948; EC 4.2.1.39): FIU81_RS08825 (WP_124111565.1, 401 aa), FIU81_RS13135 (WP_124110639.1, 361 aa)
- CutA, Glyceraldehyde dehydrogenase large chain (COG1529; EC 1.2.99.8): FIU81_RS00320 (WP_124109992.1, 725 aa), FIU81_RS07350 (WP_172971423.1, 754 aa), FIU81_RS09910 (WP_124111690.1, 765 aa), FIU81_RS10250 (WP_124111632.1, 814 aa)
- CutB, Glyceraldehyde dehydrogenase medium chain (COG1319; EC 1.2.99.8): FIU81_RS00325 (WP_124109991.1, 322 aa), FIU81_RS07355 (WP_124112550.1, 332 aa), FIU81_RS10245 (WP_124111633.1, 262 aa)
- CutC, Glyceraldehyde dehydrogenase small chain (COG2080; EC 1.2.99.8): FIU81_RS00330 (WP_124109990.1, 176 aa), FIU81_RS07360 (WP_124112551.1, 202 aa), FIU81_RS10255 (WP_254695895.1, 160 aa)
- GckA, Glycerate 2-kinase (COG2379; EC 2.7.1.165): FIU81_RS05465 (WP_124112565.1, 417 aa)
Not found in this genome: GarK (COG1929)

Pathway or system: Non-phosphorylated Entner-Doudoroff pathway.
